Cell division > cell cycle organisation > chromatin condensation > condensin I/II complex > condensin-I-specific components > component CAP-G
Marchantia polymorpha, MapMan bin assignment (MapMan store resource 538)

Identifier: 13.2.2.1.3.2
Parent bin: Cell division > cell cycle organisation > chromatin condensation > condensin I/II complex > condensin-I-specific components

Genes assigned to this bin (1):
- mapoly0032s0119
